# NIT4
Organism: Oryza sativa Japonica Group
Protein name: Bifunctional nitrilase/nitrile hydratase NIT4

Ligands in cell-cell communication lists:
Os06g0548100: listed by PlantPhoneDB; from orthologs
Os06g0548200: listed by PlantPhoneDB; from orthologs
Os06g0548800: listed by PlantPhoneDB; from orthologs
Os06g0549600: listed by PlantPhoneDB; from orthologs
Os06g0549633: listed by PlantPhoneDB; from orthologs
Os06g0549900: listed by PlantPhoneDB; from orthologs
Q5Z952: listed by PlantPhoneDB; from orthologs
Q5Z964: listed by PlantPhoneDB; from orthologs
Q7XV08: listed by PlantPhoneDB; from orthologs